AMP biosynthesis via salvage pathway in Roseicyclus mahoneyensis

Class: Purine metabolism. Proteins placed by automatic annotation (unreviewed entries).

Sub-pathway: AMP from ADP
Step 1 of 1: adenylate kinase (EC 2.7.4.3). Genes: adk (C7455_11542, A0A316G505), adk (C7455_10947, A0A316GFV9)
  AMP + ATP = 2 ADP [RHEA:12973]

Sub-pathway: AMP from adenine
Step 1 of 1: adenine phosphoribosyltransferase (EC 2.4.2.7). Genes: apt (C7455_11811, A0A316G6A7)
  AMP + diphosphate = 5-phospho-alpha-D-ribose 1-diphosphate + adenine [RHEA:16609]
